595468.4 (emmamglass/ProbioticsAndWomensHealth): Sulfur metabolism
Organism: Gleimia hominis
3 reactions and 9 genes.
The model file names no subsystems; reactions are grouped by the subsystem or pathway that their identifiers have in BiGG, VMH, KEGG or MetaCyc, so a group may be only a fragment of its pathway.
The model names genes by KEGG entries, such as flh:EJ997_11455. These are probably homologs, not this organism's own genes.

- Methyl sulfide + H2O + mql7 ⇌ DMSO + Menaquinol in the cytosol. dimethyl sulfide:menaquinone oxidoreductase (EC 1.8.5.3), encoded by flh:EJ997_11455 or gez:FE251_04310 or ahe:Arch_1254 or flh:EJ997_08345 or cmd:B841_04480 or flh:EJ997_08360.
- Alkanesulfonate + O2 + FMNH2 ⇌ Sulfite + H2O + FMN + RCHO in the cytosol. alkanesulfonate, reduced-FMN:oxygen oxidoreductase (EC 1.14.14.5), encoded by tbw:NCTC13354_01539 or pam:PANA_1376.
- HCN + H2S2O3 ⇌ Thiocyanate + H+ + Sulfite in the cytosol. thiosulfate:cyanide sulfurtranserase (EC 2.8.1.1), encoded by pto:PTO0951.

Genes: flh:EJ997_11455, gez:FE251_04310, ahe:Arch_1254, flh:EJ997_08345, cmd:B841_04480, flh:EJ997_08360, tbw:NCTC13354_01539, pam:PANA_1376, pto:PTO0951